RNA biosynthesis > transcriptional regulation > AP2/ERF  transcription factor superfamily
Gossypium hirsutum, MapMan bin assignment (PLAZA 5.0)

Identifier: 15.5.7
Parent bin: RNA biosynthesis > transcriptional regulation
Child terms with annotated genes: RNA biosynthesis > transcriptional regulation > AP2/ERF  transcription factor superfamily > transcription factor (ERF) (259); RNA biosynthesis > transcriptional regulation > AP2/ERF  transcription factor superfamily > transcription factor (DREB) (153); RNA biosynthesis > transcriptional regulation > AP2/ERF  transcription factor superfamily > transcription factor (AP2) (64); RNA biosynthesis > transcriptional regulation > AP2/ERF  transcription factor superfamily > transcription factor (APD1) (8); RNA biosynthesis > transcriptional regulation > AP2/ERF  transcription factor superfamily > transcription factor (AP2-RAV) (19)

RNA biosynthesis > transcriptional regulation > AP2/ERF  transcription factor superfamily > transcription factor (ERF) (259):
Gohir.1Z049468 Gohir.A01G083800 Gohir.A01G159100 Gohir.A02G038301 Gohir.A02G047600 Gohir.A02G063300 Gohir.A02G102501 Gohir.A02G137000 Gohir.A02G159000 Gohir.A03G005900 Gohir.A03G060000 Gohir.A03G135000 Gohir.A03G152400 Gohir.A03G153300 Gohir.A03G155300 Gohir.A03G189400 Gohir.A04G012200 Gohir.A04G035500 Gohir.A04G048200 Gohir.A04G101500 Gohir.A05G016200 Gohir.A05G057500 Gohir.A05G120600 Gohir.A05G157500 Gohir.A05G157600
Gohir.A05G244600 Gohir.A06G098212 Gohir.A06G100400 Gohir.A06G111100 Gohir.A06G129800 Gohir.A06G135100 Gohir.A06G135200 Gohir.A06G183300 Gohir.A06G194500 Gohir.A06G211300 Gohir.A07G027750 Gohir.A07G030900 Gohir.A07G036100 Gohir.A07G043500 Gohir.A07G043600 Gohir.A07G043700 Gohir.A07G056900 Gohir.A07G139800 Gohir.A07G148200 Gohir.A07G148300 Gohir.A07G148400 Gohir.A07G159700 Gohir.A07G197033 Gohir.A07G212100 Gohir.A07G212166
Gohir.A07G212200 Gohir.A07G212300 Gohir.A07G212400 Gohir.A07G212500 Gohir.A08G024100 Gohir.A08G041600 Gohir.A08G045550 Gohir.A08G058600 Gohir.A08G058766 Gohir.A08G097550 Gohir.A08G114100 Gohir.A08G118100 Gohir.A08G166800 Gohir.A08G166900 Gohir.A08G167000 Gohir.A08G167100 Gohir.A08G189900 Gohir.A08G252500 Gohir.A09G013000 Gohir.A09G073300 Gohir.A09G183600 Gohir.A09G191000 Gohir.A09G196700 Gohir.A09G226400 Gohir.A09G226500
Gohir.A09G226600 Gohir.A09G236500 Gohir.A09G240166 Gohir.A10G027400 Gohir.A10G027500 Gohir.A10G029150 Gohir.A10G050900 Gohir.A10G082907 Gohir.A10G112300 Gohir.A10G112550 Gohir.A10G162300 Gohir.A10G167000 Gohir.A11G038700 Gohir.A11G039400 Gohir.A11G039500 Gohir.A11G075700 Gohir.A11G094400 Gohir.A11G094500 Gohir.A11G130300 Gohir.A11G130400 Gohir.A11G141800 Gohir.A11G234200 Gohir.A11G251700 Gohir.A11G251800 Gohir.A11G251900
Gohir.A11G278300 Gohir.A12G024200 Gohir.A12G071200 Gohir.A12G083300 Gohir.A12G096650 Gohir.A12G096700 Gohir.A12G096800 Gohir.A12G103800 Gohir.A12G110666 Gohir.A12G139800 Gohir.A12G144900 Gohir.A12G163100 Gohir.A12G167300 Gohir.A12G193600 Gohir.A12G196300 Gohir.A12G196500 Gohir.A12G214300 Gohir.A12G214400 Gohir.A12G214500 Gohir.A12G231400 Gohir.A12G243250 Gohir.A12G252200 Gohir.A12G266351 Gohir.A13G040200 Gohir.A13G055300
Gohir.A13G099300 Gohir.A13G146800 Gohir.A13G168600 Gohir.A13G168700 Gohir.A13G210200 Gohir.D01G047800 Gohir.D01G070200 Gohir.D01G151200 Gohir.D02G044600 Gohir.D02G044700 Gohir.D02G052800 Gohir.D02G069000 Gohir.D02G158500 Gohir.D02G175500 Gohir.D02G176100 Gohir.D02G178500 Gohir.D02G210000 Gohir.D03G021500 Gohir.D03G047700 Gohir.D03G081400 Gohir.D03G166600 Gohir.D04G140600 Gohir.D05G017250 Gohir.D05G059500 Gohir.D05G121600
Gohir.D05G143400 Gohir.D05G160300 Gohir.D05G160350 Gohir.D05G245600 Gohir.D05G331800 Gohir.D05G347900 Gohir.D05G374500 Gohir.D06G099900 Gohir.D06G102500 Gohir.D06G115000 Gohir.D06G134200 Gohir.D06G134600 Gohir.D06G134700 Gohir.D06G190000 Gohir.D06G202200 Gohir.D06G209900 Gohir.D07G031800 Gohir.D07G034800 Gohir.D07G040100 Gohir.D07G047900 Gohir.D07G048000 Gohir.D07G048100 Gohir.D07G061200 Gohir.D07G145000 Gohir.D07G154400
Gohir.D07G154500 Gohir.D07G154700 Gohir.D07G166700 Gohir.D07G203400 Gohir.D07G218200 Gohir.D07G218266 Gohir.D07G218300 Gohir.D07G218400 Gohir.D07G218500 Gohir.D07G218600 Gohir.D08G034500 Gohir.D08G051700 Gohir.D08G056000 Gohir.D08G067700 Gohir.D08G121200 Gohir.D08G132800 Gohir.D08G139100 Gohir.D08G159600 Gohir.D08G185600 Gohir.D08G185700 Gohir.D08G185800 Gohir.D08G185900 Gohir.D08G208400 Gohir.D08G274100 Gohir.D09G011600
Gohir.D09G073000 Gohir.D09G178300 Gohir.D09G185500 Gohir.D09G191300 Gohir.D09G227200 Gohir.D09G227300 Gohir.D09G227400 Gohir.D09G227500 Gohir.D09G237300 Gohir.D09G240950 Gohir.D10G027800 Gohir.D10G027900 Gohir.D10G029650 Gohir.D10G052600 Gohir.D10G076800 Gohir.D10G105300 Gohir.D10G154800 Gohir.D10G155000 Gohir.D10G168800 Gohir.D10G173000 Gohir.D11G041950 Gohir.D11G042700 Gohir.D11G042800 Gohir.D11G080300 Gohir.D11G099400
Gohir.D11G099500 Gohir.D11G136100 Gohir.D11G136200 Gohir.D11G245200 Gohir.D11G262000 Gohir.D11G262100 Gohir.D11G288400 Gohir.D12G024800 Gohir.D12G092900 Gohir.D12G099500 Gohir.D12G099600 Gohir.D12G099700 Gohir.D12G107300 Gohir.D12G113900 Gohir.D12G144300 Gohir.D12G149600 Gohir.D12G166150 Gohir.D12G170700 Gohir.D12G196100 Gohir.D12G198900 Gohir.D12G216900 Gohir.D12G217000 Gohir.D12G217100 Gohir.D12G235600 Gohir.D12G244250
Gohir.D12G253300 Gohir.D12G266750 Gohir.D13G038900 Gohir.D13G066800 Gohir.D13G102700 Gohir.D13G151978 Gohir.D13G173900 Gohir.D13G174100 Gohir.D13G214200

RNA biosynthesis > transcriptional regulation > AP2/ERF  transcription factor superfamily > transcription factor (DREB) (153):
Gohir.A01G016300, Gohir.A01G122400, Gohir.A01G138800, Gohir.A01G208500, Gohir.A01G208600, Gohir.A02G075900, Gohir.A02G082900, Gohir.A02G118900, Gohir.A02G144200, Gohir.A02G156100, Gohir.A03G006800, Gohir.A03G015602, Gohir.A03G015966, Gohir.A03G080300, Gohir.A03G157800, Gohir.A04G065414, Gohir.A04G065700, Gohir.A04G104800, Gohir.A05G034900, Gohir.A05G047100, Gohir.A05G083100, Gohir.A05G128300, Gohir.A05G189300, Gohir.A05G204500, Gohir.A05G227900,
Gohir.A05G252800, Gohir.A05G253200, Gohir.A05G253300, Gohir.A05G258200, Gohir.A06G020500, Gohir.A06G037400, Gohir.A06G065900, Gohir.A06G078800, Gohir.A06G080833, Gohir.A06G092900, Gohir.A07G016200, Gohir.A07G018600, Gohir.A07G042400, Gohir.A07G148100, Gohir.A08G110900, Gohir.A08G137900, Gohir.A08G168500, Gohir.A08G178700, Gohir.A08G242700, Gohir.A08G246400, Gohir.A08G247000, Gohir.A08G249960, Gohir.A09G039300, Gohir.A09G081300, Gohir.A09G167700,
Gohir.A09G179800, Gohir.A09G190700, Gohir.A09G205300, Gohir.A10G125000, Gohir.A10G202300, Gohir.A10G239500, Gohir.A11G009200, Gohir.A11G009300, Gohir.A11G024900, Gohir.A11G027300, Gohir.A11G077000, Gohir.A11G097600, Gohir.A11G200600, Gohir.A11G243432, Gohir.A11G311500, Gohir.A12G073100, Gohir.A12G079100, Gohir.A12G096300, Gohir.A12G112900, Gohir.A12G138100, Gohir.A12G224800, Gohir.A12G225000, Gohir.A12G236100, Gohir.A12G260900, Gohir.A13G021700,
Gohir.A13G117100, Gohir.A13G189500, Gohir.D01G016300, Gohir.D01G109775, Gohir.D01G128700, Gohir.D01G197600, Gohir.D01G197700, Gohir.D02G083100, Gohir.D02G096400, Gohir.D02G102600, Gohir.D03G024500, Gohir.D03G036400, Gohir.D03G059500, Gohir.D03G154500, Gohir.D03G154600, Gohir.D03G165400, Gohir.D04G103200, Gohir.D04G103600, Gohir.D04G144600, Gohir.D05G036400, Gohir.D05G048832, Gohir.D05G048900, Gohir.D05G086100, Gohir.D05G132800, Gohir.D05G192600,
Gohir.D05G207700, Gohir.D05G230700, Gohir.D05G254700, Gohir.D05G255100, Gohir.D05G255300, Gohir.D05G259600, Gohir.D06G018900, Gohir.D06G038900, Gohir.D06G064500, Gohir.D06G078100, Gohir.D06G092500, Gohir.D07G008300, Gohir.D07G016000, Gohir.D07G018400, Gohir.D07G046700, Gohir.D07G154300, Gohir.D08G130900, Gohir.D08G159200, Gohir.D08G187000, Gohir.D08G197200, Gohir.D08G263600, Gohir.D08G267500, Gohir.D08G268200, Gohir.D08G271400, Gohir.D09G040400,
Gohir.D09G081400, Gohir.D09G163600, Gohir.D09G175100, Gohir.D09G185300, Gohir.D09G199000, Gohir.D10G103700, Gohir.D10G136650, Gohir.D10G141500, Gohir.D10G210500, Gohir.D10G251400, Gohir.D11G008500, Gohir.D11G008600, Gohir.D11G024500, Gohir.D11G026500, Gohir.D11G081400, Gohir.D11G102300, Gohir.D11G223000, Gohir.D11G253100, Gohir.D11G328200, Gohir.D12G070900, Gohir.D12G116400, Gohir.D12G142100, Gohir.D12G227600, Gohir.D12G227700, Gohir.D12G237300,
Gohir.D12G261800, Gohir.D13G022300, Gohir.D13G120450

RNA biosynthesis > transcriptional regulation > AP2/ERF  transcription factor superfamily > transcription factor (AP2) (64):
- Gohir.A11G212200
- Gohir.D04G050800
- Gohir.A08G000092
- Gohir.D07G222600
- Gohir.D06G023600
- Gohir.A10G208000
- Gohir.D05G118100
- Gohir.A02G156300
- Gohir.A04G052600
- Gohir.D03G035500
- Gohir.D08G093500
- Gohir.A07G215600
- Gohir.A05G100400
- Gohir.D11G327066
- Gohir.A11G195300
- Gohir.D08G247400
- Gohir.D05G100200
- Gohir.A05G117200
- Gohir.A13G003600
- Gohir.D09G121750
- Gohir.D09G021250
- Gohir.D10G099700
- Gohir.D03G068900
- Gohir.A05G405700
- Gohir.D12G070800
- Gohir.D03G132700
- Gohir.D05G008650
- Gohir.A05G007800
- Gohir.D13G003500
- Gohir.A05G363900
- Gohir.A10G088200
- Gohir.A09G124750
- Gohir.A12G072900
- Gohir.A11G310632
- Gohir.D11G210900
- Gohir.D12G077200
- Gohir.D01G206600
- Gohir.D09G111650
- Gohir.A12G080500
- Gohir.A12G166400
- Gohir.A10G193800
- Gohir.D09G021200
- Gohir.A07G125100
- Gohir.A10G091300
- Gohir.D10G216100
- Gohir.A02G107600
- Gohir.D04G088000
- Gohir.D12G169900
- Gohir.A08G227000
- Gohir.D04G010000
- Gohir.D03G024400
- Gohir.A06G026300
- Gohir.A09G021900
- Gohir.A08G083800
- Gohir.D08G008900
- Gohir.A02G145100
- Gohir.A01G217700
- Gohir.D07G129500
- Gohir.D10G201000
- Gohir.A09G021966
- Gohir.D11G201500
- Gohir.A09G115000
- Gohir.A03G035500
- Gohir.D10G096900

RNA biosynthesis > transcriptional regulation > AP2/ERF  transcription factor superfamily > transcription factor (APD1) (8):
- Gohir.D11G145800
- Gohir.D07G205300
- Gohir.A07G093100
- Gohir.A07G160800
- Gohir.D07G097700
- Gohir.A11G139600
- Gohir.D07G164400
- Gohir.A07G198800

RNA biosynthesis > transcriptional regulation > AP2/ERF  transcription factor superfamily > transcription factor (AP2-RAV) (19):
Gohir.A03G096800, Gohir.A05G018900, Gohir.A05G018950, Gohir.A12G170100, Gohir.A12G214100, Gohir.A13G053300, Gohir.A13G173000, Gohir.A13G173200, Gohir.A13G214600, Gohir.D02G115900, Gohir.D05G020000, Gohir.D05G020050, Gohir.D08G023066, Gohir.D12G173400, Gohir.D12G216700, Gohir.D13G069800, Gohir.D13G178800, Gohir.D13G178950, Gohir.D13G218300
